L-proline degradation into L-glutamate in Amphritea atlantica

Class: Amino-acid degradation. Proteins placed by automatic annotation (unreviewed entries).

Sub-pathway: L-glutamate from L-proline
Step 2 of 2: L-glutamate gamma-semialdehyde dehydrogenase (EC 1.2.1.88); proline dehydrogenase (EC 1.5.5.2). Genes: SAMN03080615_00287 (A0A1H9D337), SAMN03080615_00374 (A0A1H9D6U0)
  L-glutamate 5-semialdehyde + NAD(+) + H2O = L-glutamate + NADH + 2 H(+) [RHEA:30235]
  L-proline + a quinone = (S)-1-pyrroline-5-carboxylate + a quinol + H(+) [RHEA:23784]
